Organism: Cognatundibacterium oligocarboniphilum. Proteins placed by automatic annotation (unreviewed entries).

Sub-pathway: malonyl-CoA from acetyl-CoA
Step 1 of 1: biotin carboxylase (EC 6.3.4.14). Genes: accC (HV832_12060, A0A850QLV3)
  N(6)-biotinyl-L-lysyl-[protein] + hydrogencarbonate + ATP = N(6)-carboxybiotinyl-L-lysyl-[protein] + ADP + phosphate + H(+) [RHEA:13501]
Step 1 of 1: acetyl-CoA carboxytransferase (EC 2.1.3.15). Genes: accD (HV832_09720, A0A850QFZ6), accA (HV832_02390, A0A850QGW8)
  N(6)-carboxybiotinyl-L-lysyl-[protein] + acetyl-CoA = N(6)-biotinyl-L-lysyl-[protein] + malonyl-CoA [RHEA:54728]

Pathway: malonyl-CoA biosynthesis (lipid metabolism) in Cognatundibacterium oligocarboniphilum.
